Organism: Actinocatenispora comari. Proteins placed by automatic annotation (unreviewed entries).

Other members. Genes: NUM_64940 (A0A8J4EPD3)

Pathway: glycosylphosphatidylinositol-anchor biosynthesis (glycolipid biosynthesis) in Actinocatenispora comari.
